MapMan bin: Carbohydrate metabolism > starch metabolism > degradation > sugar translocation > glucose transporter (GlcT)
Species: Zea mays
Database: MapMan bin assignment (PLAZA 5.0)
Identifier: 3.2.3.4.2
Parent bin: Carbohydrate metabolism > starch metabolism > degradation > sugar translocation

Genes assigned to this bin (2):
- LOC100170248 (hexose transporter)
- LOC541809 (glucose translocator 1)
